Organism: Leersia perrieri. Proteins placed by automatic annotation (unreviewed entries).

Member: enoyl-CoA hydratase (EC 4.2.1.17); 3-hydroxybutyryl-CoA epimerase (EC 5.1.2.3); Delta(3)-Delta(2)-enoyl-CoA isomerase (EC 5.3.3.8). Genes: LPERR01G13250 (A0A0D9V0N1), LPERR02G10030 (A0A0D9VEP5), LPERR05G03480 (A0A0D9WCZ7), LPERR05G10590 (A0A0D9WFM0)
  a (3S)-3-hydroxyacyl-CoA = a (2E)-enoyl-CoA + H2O [RHEA:16105]
  a 4-saturated-(3S)-3-hydroxyacyl-CoA = a (3E)-enoyl-CoA + H2O [RHEA:20724]
  (3S)-3-hydroxybutanoyl-CoA = (3R)-3-hydroxybutanoyl-CoA [RHEA:21760]
  a (3E)-enoyl-CoA = a 4-saturated (2E)-enoyl-CoA [RHEA:45228]
  a (3Z)-enoyl-CoA = a 4-saturated (2E)-enoyl-CoA [RHEA:45900]
Other members. Genes: LPERR01G36970 (A0A0D9V9R6)

Pathway: fatty acid beta-oxidation (lipid metabolism) in Leersia perrieri.
